Pathway: Valine, leucine and isoleucine degradation - Niveibacterium microcysteis
KEGG pathway niv00280
Organism: Niveibacterium microcysteis (Prokaryotes > Bacteria > Betaproteobacteria > Niveibacterium)
The steps and any description are KEGG's general ones. This genome's genes are matched to them by orthology.
Class: Metabolism > Amino acid metabolism

[Leucine degradation, leucine => acetoacetate + acetyl-CoA (module M00036, partly present)]
(1) L-Leucine <=> 4-Methyl-2-oxopentanoate. L-Leucine + 2-Oxoglutarate <=> 4-Methyl-2-oxopentanoate + L-Glutamate (R01090, EC 2.6.1.42). Catalysed by branched-chain amino acid aminotransferase: JY500_07150, JY500_14520.
(2) 4-Methyl-2-oxopentanoate + Enzyme N6-(lipoyl)lysine => [Dihydrolipoyllysine-residue (2-methylpropanoyl)transferase] S-(3-methylbutanoyl)dihydrolipoyllysine. Reaction R07601 then R07602. No gene is listed for this step.
(3) [Dihydrolipoyllysine-residue (2-methylpropanoyl)transferase] S-(3-methylbutanoyl)dihydrolipoyllysine => 3-Methylbutanoyl-CoA + Enzyme N6-(dihydrolipoyl)lysine. Reaction R04097. No gene is listed for this step.
(4) Enzyme N6-(dihydrolipoyl)lysine => Enzyme N6-(lipoyl)lysine. Enzyme N6-(dihydrolipoyl)lysine + NAD+ <=> Enzyme N6-(lipoyl)lysine + NADH + H+ (R07618, EC 1.8.1.4). Catalysed by dihydrolipoyl dehydrogenase: lpdA (JY500_03660), lpdA (JY500_10190).
(5) From the product of step 3: 3-Methylbutanoyl-CoA => 3-Methylcrotonyl-CoA. 3-Methylbutanoyl-CoA + FAD <=> 3-Methylcrotonyl-CoA + FADH2 (R04095, EC 1.3.8.4). Catalysed by isovaleryl-CoA dehydrogenase: JY500_01310.
(6) 3-Methylcrotonyl-CoA => 3-Methylglutaconyl-CoA. ATP + 3-Methylcrotonyl-CoA + HCO3- <=> ADP + Orthophosphate + 3-Methylglutaconyl-CoA (R04138, EC 6.4.1.4). Catalysed by 3-methylcrotonyl-CoA carboxylase alpha subunit: JY500_01390; 3-methylcrotonyl-CoA carboxylase beta subunit: JY500_01375.
(7) 3-Methylglutaconyl-CoA <=> (S)-3-Hydroxy-3-methylglutaryl-CoA. (S)-3-Hydroxy-3-methylglutaryl-CoA <=> 3-Methylglutaconyl-CoA + H2O (R02085, EC 4.2.1.18). Catalysed by methylglutaconyl-CoA hydratase: JY500_01380.
(8) (S)-3-Hydroxy-3-methylglutaryl-CoA => Acetoacetate. (S)-3-Hydroxy-3-methylglutaryl-CoA <=> Acetyl-CoA + Acetoacetate (R01360, EC 4.1.3.4). Catalysed by hydroxymethylglutaryl-CoA lyase: JY500_01415.

[Propanoyl-CoA metabolism, propanoyl-CoA => succinyl-CoA (module M00741, partly present)]
(1) Propanoyl-CoA => (S)-Methylmalonyl-CoA. ATP + Propanoyl-CoA + HCO3- <=> ADP + Orthophosphate + (S)-Methylmalonyl-CoA (R01859, EC 6.4.1.3). Catalysed by propionyl-CoA carboxylase alpha subunit: accC (JY500_03210); propionyl-CoA carboxylase beta subunit: JY500_03205.
(2) (S)-Methylmalonyl-CoA <=> (R)-Methylmalonyl-CoA. Reaction R02765. No gene is listed for this step.
(3) (R)-Methylmalonyl-CoA <=> Succinyl-CoA (R00833, EC 5.4.99.2). Catalysed by methylmalonyl-CoA mutase: scpA (JY500_03195).

[Further reactions]
  L-Leucine <=> 4-Methyl-2-oxopentanoate. L-Leucine + H2O + NAD+ <=> 4-Methyl-2-oxopentanoate + Ammonia + NADH + H+ (R01088, EC 1.4.1.9). Catalysed by leucine dehydrogenase: JY500_21160.
  (S)-2-Methylbutanoyl-CoA => 2-Methylbut-2-enoyl-CoA. (S)-2-Methylbutanoyl-CoA + Acceptor <=> 2-Methylbut-2-enoyl-CoA + Reduced acceptor (R03172, EC 1.3.8.1). Catalysed by butyryl-CoA dehydrogenase: JY500_01355.
  2-Methylbut-2-enoyl-CoA => (2S,3S)-3-Hydroxy-2-methylbutanoyl-CoA. (2S,3S)-3-Hydroxy-2-methylbutanoyl-CoA <=> 2-Methylbut-2-enoyl-CoA + H2O (R04204, EC 4.2.1.17). Catalysed by enoyl-CoA hydratase: JY500_04430; 3-hydroxyacyl-CoA dehydrogenase / enoyl-CoA hydratase / 3-hydroxybutyryl-CoA epimerase: JY500_09475, JY500_16960.
  (2S,3S)-3-Hydroxy-2-methylbutanoyl-CoA <=> 2-Methylacetoacetyl-CoA. (2S,3S)-3-Hydroxy-2-methylbutanoyl-CoA + NAD+ <=> 2-Methylacetoacetyl-CoA + NADH + H+ (R04203, EC 1.1.1.35). Catalysed by 3-hydroxyacyl-CoA dehydrogenase / enoyl-CoA hydratase / 3-hydroxybutyryl-CoA epimerase: JY500_09475, JY500_16960.
  2-Methylacetoacetyl-CoA => Propanoyl-CoA + Acetyl-CoA. Propanoyl-CoA + Acetyl-CoA <=> CoA + 2-Methylacetoacetyl-CoA (R00927, EC 2.3.1.16). Catalysed by acetyl-CoA acyltransferase: JY500_16940.
  Acetyl-CoA <=> Acetoacetyl-CoA. 2 Acetyl-CoA <=> CoA + Acetoacetyl-CoA (R00238, EC 2.3.1.16, 2.3.1.9). Catalysed by acetyl-CoA C-acetyltransferase: JY500_01315, JY500_09470, JY500_13815, JY500_16000, JY500_16970; acetyl-CoA acyltransferase: JY500_16940.
  2-Methylpropanoyl-CoA => 2-Methylprop-2-enoyl-CoA. 2-Methylpropanoyl-CoA + Acceptor <=> 2-Methylprop-2-enoyl-CoA + Reduced acceptor (R02661, EC 1.3.8.1). Catalysed by butyryl-CoA dehydrogenase: JY500_01355.
  2-Methylprop-2-enoyl-CoA => (S)-3-Hydroxyisobutyryl-CoA. 2-Methylprop-2-enoyl-CoA + H2O <=> (S)-3-Hydroxyisobutyryl-CoA (R04224, EC 4.2.1.17). Catalysed by enoyl-CoA hydratase: JY500_04430; 3-hydroxyacyl-CoA dehydrogenase / enoyl-CoA hydratase / 3-hydroxybutyryl-CoA epimerase: JY500_09475, JY500_16960.
  3-Methylcrotonyl-CoA <=> 3-Hydroxyisovaleryl-CoA. 3-Hydroxyisovaleryl-CoA <=> 3-Methylcrotonyl-CoA + H2O (R04137, EC 4.2.1.17). Catalysed by enoyl-CoA hydratase: JY500_04430; 3-hydroxyacyl-CoA dehydrogenase / enoyl-CoA hydratase / 3-hydroxybutyryl-CoA epimerase: JY500_09475, JY500_16960.
  Acetoacetate => Acetoacetyl-CoA. ATP + Acetoacetate + CoA <=> AMP + Diphosphate + Acetoacetyl-CoA (R01357, EC 6.2.1.16). Catalysed by acetoacetyl-CoA synthetase: JY500_18700.
  L-Valine <=> 3-Methyl-2-oxobutanoic acid. L-Valine + 2-Oxoglutarate <=> 3-Methyl-2-oxobutanoic acid + L-Glutamate (R01214, EC 2.6.1.42). Catalysed by branched-chain amino acid aminotransferase: JY500_07150, JY500_14520.
  L-Valine <=> 3-Methyl-2-oxobutanoic acid. L-Valine + H2O + NAD+ <=> 3-Methyl-2-oxobutanoic acid + Ammonia + NADH + H+ (R01434, EC 1.4.1.9). Catalysed by leucine dehydrogenase: JY500_21160.
  2-Methyl-3-oxopropanoate => Propanoyl-CoA. 2-Methyl-3-oxopropanoate + CoA + NAD+ <=> Propanoyl-CoA + CO2 + NADH + H+ (R00922, EC 1.2.1.27). Catalysed by malonate-semialdehyde dehydrogenase (acetylating) / methylmalonate-semialdehyde dehydrogenase: JY500_10545.
  L-Isoleucine <=> (S)-3-Methyl-2-oxopentanoic acid. L-Isoleucine + 2-Oxoglutarate <=> (S)-3-Methyl-2-oxopentanoic acid + L-Glutamate (R02199, EC 2.6.1.42). Catalysed by branched-chain amino acid aminotransferase: JY500_07150, JY500_14520.
  L-3-Aminoisobutanoate <=> (S)-Methylmalonate semialdehyde. L-Alanine + (S)-Methylmalonate semialdehyde <=> Pyruvate + L-3-Aminoisobutanoate (R04187, EC 2.6.1.18). Catalysed by beta-alanine--pyruvate transaminase: JY500_10550.
